O-Antigen nucleotide sugar biosynthesis - Pontimonas salivibrio
KEGG pathway psai00541
Organism: Pontimonas salivibrio (Prokaryotes > Bacteria > Actinomycetota > Pontimonas)
Derived from the reference map by orthology, which does not show that the pathway is active here.
Class: Metabolism > Glycan biosynthesis and metabolism

The O-antigen is a repetitive glycan polymer with a repeat unit of two to six sugar residues, and comprises the outermost and immunogenic domain of the lipopolysaccharide (map00540). Most of the sugar residues are derived from nucleotide sugars and the genes for their biosynthesis seem to be well conserved among Gram-negative bacterial species. They include UDP-sugars synthesized from Glc-1P via UDP-Glc or from GlcNAc-1P via UDP-GlcNAc, GDP-sugars synthesized from Fru-6P via GDP-Man, and dTDP-sugars and CDP-sugars synthesized from Glc-1P via dTDP-Glc and CDP-Glc, respectively. CMP-sugars are also synthesized from UDP-GlcNAc. The O-antigen nucleotide sugar biosynthesis genes often form gene clusters with glycosyltransferase genes and other processing genes such as for translocation and polymerization.

GDP-L-Fuc biosynthesis, GDP-Man => GDP-L-Fuc (module M01016, complete in this genome)
1. GDP-mannose => GDP-4-dehydro-6-deoxy-D-mannose. GDP-mannose <=> GDP-4-dehydro-6-deoxy-D-mannose + H2O (R00888, EC 4.2.1.47). Catalysed by GDPmannose 4,6-dehydratase: C3B54_111646.
2. GDP-4-dehydro-6-deoxy-D-mannose => GDP-L-fucose. GDP-L-fucose + NADP+ <=> GDP-4-dehydro-6-deoxy-D-mannose + NADPH + H+ (R05692, EC 1.1.1.271). Catalysed by GDP-L-fucose synthase: C3B54_111648.

dTDP-L-Rha biosynthesis, Glc-1P => dTDP-L-Rha (module M00793, partly present)
1. D-Glucose 1-phosphate => dTDP-glucose. dTTP + D-Glucose 1-phosphate <=> Diphosphate + dTDP-glucose (R02328, EC 2.7.7.24). Catalysed by glucose-1-phosphate thymidylyltransferase: C3B54_111637.
2. dTDP-glucose => dTDP-4-oxo-6-deoxy-D-glucose. dTDP-glucose <=> dTDP-4-oxo-6-deoxy-D-glucose + H2O (R06513, EC 4.2.1.46). Catalysed by dTDP-glucose 4,6-dehydratase: C3B54_111639.
3. dTDP-4-oxo-6-deoxy-D-glucose => dTDP-4-dehydro-beta-L-rhamnose. Reaction R06514. No gene is listed for this step.
4. dTDP-4-dehydro-beta-L-rhamnose => dTDP-L-rhamnose. dTDP-L-rhamnose + NADP+ <=> dTDP-4-dehydro-beta-L-rhamnose + NADPH + H+ (R02777, EC 1.1.1.133). Catalysed by dTDP-4-dehydrorhamnose reductase: C3B54_111640.

Further reactions
  UDP-glucose => UDP-glucuronate. UDP-glucose + H2O + 2 NAD+ <=> UDP-glucuronate + 2 NADH + 2 H+ (R00286, EC 1.1.1.22). Catalysed by UDPglucose 6-dehydrogenase: C3B54_111679.
  N-Acetyl-D-mannosamine 6-phosphate <=> N-Acetylneuraminate 9-phosphate. N-Acetylneuraminate 9-phosphate + Orthophosphate <=> N-Acetyl-D-mannosamine 6-phosphate + Phosphoenolpyruvate + H2O (R04435, EC 2.5.1.56). Catalysed by N-acetylneuraminate synthase: C3B54_111626.
  N-Acetyl-D-mannosamine => N-Acetylneuraminate. N-Acetylneuraminate + Orthophosphate <=> N-Acetyl-D-mannosamine + Phosphoenolpyruvate + H2O (R01804, EC 2.5.1.56). Catalysed by N-acetylneuraminate synthase: C3B54_111626.
  D-Mannose 1-phosphate <=> GDP-mannose. GTP + D-Mannose 1-phosphate <=> Diphosphate + GDP-mannose (R00885, EC 2.7.7.13). Catalysed by mannose-1-phosphate guanylyltransferase: C3B54_111671.
  D-Glucose 1-phosphate <=> UDP-glucose. UTP + D-Glucose 1-phosphate <=> Diphosphate + UDP-glucose (R00289, EC 2.7.7.9). Catalysed by UTP--glucose-1-phosphate uridylyltransferase: C3B54_11447.
  N-Acetyl-alpha-D-glucosamine 1-phosphate => UDP-N-acetyl-alpha-D-glucosamine. UTP + N-Acetyl-alpha-D-glucosamine 1-phosphate <=> Diphosphate + UDP-N-acetyl-alpha-D-glucosamine (R00416, EC 2.7.7.23). Catalysed by bifunctional UDP-N-acetylglucosamine pyrophosphorylase / glucosamine-1-phosphate N-acetyltransferase: C3B54_11504.

Other genes on the map
  C3B54_111622: UDP-glucose 4-epimerase [K01784; EC 5.1.3.2]
  C3B54_111623: mannose-6-phosphate isomerase [K01809; EC 5.3.1.8]
  C3B54_111662: phosphoglucomutase [K01840; EC 5.4.2.8]
  C3B54_111616: phosphomannomutase [K01840; EC 5.4.2.8]

Compounds on the reference map, across all species
UDP-glucose; UDP-N-acetyl-alpha-D-glucosamine; UDP-alpha-D-galactose; D-Fructose 6-phosphate; GDP-mannose; D-Glucose 1-phosphate; CMP-N-acetylneuraminate; UDP-glucuronate; UDP-N-acetyl-D-galactosamine; N-Acetylneuraminate; D-Mannose 6-phosphate; GDP-L-fucose; CDP-glucose; UDP-D-galacturonate; D-Mannose 1-phosphate; N-Acetyl-D-mannosamine; dTDP-4-dehydro-beta-L-rhamnose; dTDP-glucose; UDP-N-acetyl-D-mannosamine; CDP-4-dehydro-6-deoxy-D-glucose; GDP-4-dehydro-6-deoxy-D-mannose; CDP-abequose; UDP-L-iduronate; GDP-6-deoxy-D-talose; GDP-6-deoxy-D-mannose; dTDP-6-deoxy-beta-L-talose; dTDP-L-rhamnose; CDP-3,6-dideoxy-D-glucose; CDP-3,6-dideoxy-D-mannose; UDP-alpha-D-galactofuranose; dTDP-4-amino-4,6-dideoxy-D-glucose; CDP-4-dehydro-3,6-dideoxy-D-glucose; dTDP-4-amino-4,6-dideoxy-D-galactose; N-Acetyl-alpha-D-glucosamine 1-phosphate; UDP-N-acetyl-2-amino-2-deoxy-D-glucuronate; UDP-2-acetamido-4-dehydro-2,6-dideoxyglucose; UDP-2-acetamido-4-amino-2,4,6-trideoxy-alpha-D-glucose; dTDP-4-acetamido-4,6-dideoxy-D-glucose; UDP-N-acetyl-D-mannosaminouronate; dTDP-D-fucose; dTDP-4-oxo-6-deoxy-D-glucose; dTDP-3-oxo-6-deoxy-D-glucose; dTDP-3-amino-3,6-dideoxy-D-glucose; UDP-N-acetyl-D-galactosaminuronic acid; CDP-4-dehydro-3,6-dideoxy-D-glucose epimer; CDP-ascarylose; UDP-2,3-diacetamido-2,3-dideoxy-alpha-D-glucuronate; UDP-2,3-diacetamido-2,3-dideoxy-alpha-D-mannuronate; UDP-2-acetamido-2,6-dideoxy-beta-L-arabino-hexos-4-ulose; dTDP-3-amino-3,6-dideoxy-alpha-D-galactopyranose; dTDP-3-dehydro-6-deoxy-alpha-D-galactopyranose; UDP-4-amino-4,6-dideoxy-N-acetyl-beta-L-altrosamine; UDP-2,4-bis(acetamido)-2,4,6-trideoxy-beta-L-altropyranose; 2,4-Bis(acetamido)-2,4,6-trideoxy-beta-L-altropyranose; Pseudaminic acid; CMP-pseudaminic acid; dTDP-3-acetamido-3,6-dideoxy-alpha-D-galactopyranose; UDP-2-acetamido-3-amino-2,3-dideoxy-alpha-D-glucuronate; UDP-2-acetamido-2-deoxy-alpha-D-ribo-hex-3-uluronate; dTDP-4-acetamido-4,6-dideoxy-alpha-D-galactose; GDP-4-dehydro-3,6-dideoxy-alpha-D-mannose; GDP-beta-L-colitose; GDP-4-amino-4,6-dideoxy-alpha-D-mannose; GDP-4-acetamido-4,6-dideoxy-alpha-D-mannose; dTDP-alpha-D-fucofuranose; UDP-2-acetamido-2,6-dideoxy-beta-L-talose; UDP-2-acetamido-2,6-dideoxy-beta-L-lyxo-4-hexulose; UDP-N-acetyl-beta-L-fucosamine; UDP-2-acetamido-2-deoxy-alpha-D-galacturonamide; UDP-2,3-dideoxy-2-acetamido-3-acetamidino-alpha-D-mannuronic acid; UDP-2-acetamido-4-(D-alanylamino)-2,4,6-trideoxy-alpha-D-glucopyranose; UDP-2-acetamido-4-(D-alanylamino)-2,4,6-trideoxy-alpha-D-mannopyranose; 2-Acetamido-4-(D-alanylamino)-2,4,6-trideoxy-D-mannopyranose; 5-N-Acetyl-7-N-(D-alanyl)-legionaminic acid; CMP-5-N-acetyl-7-N-(D-alanyl)-legionaminic acid; UDP-2,4-diacetamido-2,4,6-trideoxy-beta-L-idose; UDP-2,4-diacetamido-2,4,6-trideoxy-beta-L-gulose; 2,4-Diacetamido-2,4,6-trideoxy-beta-L-gulose; 5,7-Diacetamido-3,5,7,9-tetradeoxy-L-glycero-D-galacto-non-2-ulosonic acid; CMP-5,7-diacetamido-3,5,7,9-tetradeoxy-L-glycero-D-galacto-non-2-ulosonic acid; dTDP-3-acetamido-3,6-dideoxy-alpha-D-glucose; UDP-2-acetamido-2,6-dideoxy-beta-L-mannose; UDP-2-acetamido-2,6-dideoxy-beta-L-glucose; UDP-2-acetamido-2,6-dideoxy-alpha-D-galactose; UDP-2-acetamido-2,6-dideoxy-alpha-D-glucose; UDP-2,6-dideoxy-2-acetamidino-beta-L-galactose; UDP-4-amino-4,6-dideoxy-N-acetyl-beta-L-idosamine; GDP-N-formyl-alpha-D-perosamine; UDP-2-acetamido-4-amino-2,4,6-trideoxy-D-galactose; UDP-2-acetamido-2-deoxy-L-altruronic acid

Modules complete in this genome
  GDP-L-Fuc biosynthesis, GDP-Man => GDP-L-Fuc (M01016)

Related pathways
  Amino sugar and nucleotide sugar metabolism
